Organism: Actinidia chinensis
Source: PlantRegMap
Method: promoter scan with the factor's binding motif, no further support

Genes with the motif in their promoter (484):
Achn130341, Achn111261, Achn212481, Achn319821, Achn246101, Achn351151, Achn032031, Achn058941, Achn019261, Achn053791, Achn095211, Achn062201, Achn178801, Achn238071, Achn141491, Achn001291, Achn335081, Achn030221, Achn219461, Achn154021, Achn346351, Achn094611, Achn265131, Achn275731, Achn228431,
Achn231271, Achn210941, Achn323301, Achn373531, Achn240771, Achn154901, Achn142431, Achn199801, Achn317311, Achn366121, Achn326201, Achn230841, Achn375851, Achn258651, Achn041611, Achn026071, Achn133301, Achn175451, Achn087291, Achn182481, Achn111861, Achn223011, Achn173931, Achn292801, Achn352721,
Achn251251, Achn058371, Achn149941, Achn277451, Achn320411, Achn268361, Achn181931, Achn267101, Achn269141, Achn311861, Achn051681, Achn365641, Achn033411, Achn051261, Achn094081, Achn074281, Achn334771, Achn304831, Achn124011, Achn061041, Achn312121, Achn069861, Achn110771, Achn317961, Achn011111,
Achn074481, Achn202881, Achn301511, Achn026151, Achn323081, Achn043181, Achn157021, Achn200631, Achn149011, Achn103851, Achn153981, Achn157261, Achn285681, Achn093001, Achn094111, Achn121041, Achn081441, Achn217991, Achn266121, Achn279991, Achn287281, Achn088121, Achn027181, Achn175181, Achn142491,
Achn264901, Achn096141, Achn141751, Achn076311, Achn283671, Achn145951, Achn213701, Achn078831, Achn216831, Achn272471, Achn241361, Achn260341, Achn072101, Achn063341, Achn088011, Achn177751, Achn100171, Achn319741, Achn230661, Achn207791, Achn376611, Achn072091, Achn273751, Achn300931, Achn161041,
Achn331071, Achn001011, Achn169311, Achn345891, Achn136471, Achn025041, Achn376861, Achn110391, Achn081671, Achn047271, Achn159701, Achn037601, Achn021951, Achn247011, Achn347231, Achn210211, Achn165751, Achn186271, Achn151901, Achn363581, Achn037051, Achn382211, Achn263571, Achn156611, Achn384861,
Achn066891, Achn102441, Achn038791, Achn120271, Achn222721, Achn140841, Achn357411, Achn130801, Achn351361, Achn386081, Achn203261, Achn094651, Achn317181, Achn052191, Achn118011, Achn336231, Achn102011, Achn253981, Achn129461, Achn061951, Achn252791, Achn070441, Achn275071, Achn015621, Achn282901,
Achn245851, Achn047711, Achn332871, Achn050351, Achn385211, Achn379351, Achn371101, Achn263161, Achn282261, Achn090621, Achn181921, Achn350931, Achn323551, Achn046871, Achn059211, Achn067221, Achn224011, Achn354791, Achn254721, Achn199491, Achn145121, Achn299181, Achn107241, Achn323171, Achn385441,
Achn190511, Achn169951, Achn317781, Achn086941, Achn234101, Achn357041, Achn180281, Achn183471, Achn276341, Achn104821, Achn192891, Achn306601, Achn341771, Achn383971, Achn266061, Achn284421, Achn264751, Achn285461, Achn315251, Achn253361, Achn174241, Achn268211, Achn347991, Achn172801, Achn180771,
Achn285711, Achn223381, Achn010091, Achn355171, Achn190981, Achn067201, Achn241641, Achn205631, Achn263131, Achn058851, Achn141851, Achn130391, Achn102421, Achn314701, Achn367861, Achn322861, Achn205821, Achn056011, Achn197461, Achn039911, Achn141581, Achn045241, Achn291731, Achn278821, Achn089041,
Achn161071, Achn016721, Achn017711, Achn288491, Achn138621, Achn257971, Achn174451, Achn150391, Achn064731, Achn233491, Achn275201, Achn352881, Achn069211, Achn022861, Achn267001, Achn022361, Achn324941, Achn212091, Achn123851, Achn025071, Achn384331, Achn054371, Achn229641, Achn372901, Achn328191,
Achn275221, Achn082981, Achn238721, Achn339191, Achn007281, Achn205721, Achn080881, Achn119631, Achn110241, Achn047941, Achn338981, Achn177351, Achn086921, Achn345331, Achn038441, Achn190691, Achn125081, Achn381261, Achn155431, Achn273441, Achn267811, Achn222051, Achn230381, Achn215991, Achn192241,
Achn203051, Achn059201, Achn368621, Achn318231, Achn097711, Achn146811, Achn385981, Achn061781, Achn066091, Achn192731, Achn311281, Achn021631, Achn275121, Achn266391, Achn000711, Achn351001, Achn117491, Achn362131, Achn180971, Achn174881, Achn025581, Achn386841, Achn031601, Achn132021, Achn091131,
Achn131261, Achn300961, Achn238661, Achn340561, Achn213431, Achn329591, Achn263111, Achn104591, Achn000251, Achn027341, Achn254141, Achn236481, Achn139641, Achn008381, Achn225691, Achn154161, Achn375221, Achn191971, Achn098151, Achn101361, Achn002781, Achn147151, Achn109261, Achn111531, Achn385291,
Achn054021, Achn195621, Achn356251, Achn189841, Achn339451, Achn139861, Achn229521, Achn389201, Achn164691, Achn328491, Achn112201, Achn265051, Achn042771, Achn097161, Achn016381, Achn272371, Achn196721, Achn280261, Achn369541, Achn218951, Achn000351, Achn278331, Achn036511, Achn349681, Achn288001,
Achn058771, Achn160951, Achn063561, Achn267341, Achn270651, Achn058561, Achn274971, Achn280451, Achn105801, Achn159391, Achn343561, Achn113791, Achn242831, Achn286741, Achn300691, Achn104461, Achn265381, Achn066551, Achn314481, Achn286531, Achn220981, Achn247871, Achn389421, Achn363651, Achn052861,
Achn346011, Achn313451, Achn337481, Achn315441, Achn273041, Achn251261, Achn381191, Achn025111, Achn041551, Achn102081, Achn209541, Achn040121, Achn164151, Achn329671, Achn065791, Achn080051, Achn178091, Achn090801, Achn171671, Achn378381, Achn331231, Achn301341, Achn080361, Achn006531, Achn075681,
Achn103971, Achn168911, Achn242961, Achn390491, Achn374511, Achn178831, Achn024581, Achn345361, Achn023701, Achn200251, Achn307761, Achn102761, Achn140821, Achn186821, Achn038001, Achn109981, Achn190331, Achn232911, Achn212001, Achn284251, Achn243361, Achn219841, Achn243231, Achn350561, Achn039941,
Achn088101, Achn262261, Achn203201, Achn298141, Achn254351, Achn108241, Achn374151, Achn358731, Achn372911, Achn039041, Achn059481, Achn165401, Achn373311, Achn271331, Achn328081, Achn159641, Achn276531, Achn000831, Achn268641, Achn336711, Achn049291, Achn274951, Achn306641, Achn151821, Achn188981,
Achn063721, Achn389601, Achn303801, Achn388951, Achn071251, Achn194121, Achn289951, Achn096791, Achn383701

Regulon: Achn249361 targets
